A KEGG organism pathway
Organism: Allobosea vestrisii (Prokaryotes > Bacteria > Alphaproteobacteria > Allobosea)
The steps and any description are KEGG's general ones. This genome's genes are matched to them by orthology.

Reactions
L-Tryptophan => L-Formylkynurenine. L-Tryptophan + Oxygen <=> L-Formylkynurenine (R00678, EC 1.13.11.11). Catalysed by tryptophan 2,3-dioxygenase: kynA (QO058_23835).
L-Formylkynurenine => L-Kynurenine. L-Formylkynurenine + H2O <=> Formate + L-Kynurenine (R01959, EC 3.5.1.9). Catalysed by arylformamidase: QO058_12390, QO058_12440, QO058_25150.
3-Hydroxyanthranilate => 2-Amino-3-carboxymuconate semialdehyde. 3-Hydroxyanthranilate + Oxygen <=> 2-Amino-3-carboxymuconate semialdehyde (R02665, EC 1.13.11.6). Catalysed by 3-hydroxyanthranilate 3,4-dioxygenase: QO058_12470.
3-Hydroxyanthranilate => Cinnavalininate. 2 3-Hydroxyanthranilate + 4 Oxygen <=> Cinnavalininate + 2 Superoxide + 2 Hydrogen peroxide + 2 H+ (R02670, EC 1.11.1.21). Catalysed by catalase-peroxidase: katG (QO058_04715).
Indole-3-acetaldehyde => Indole-3-acetate. Indole-3-acetaldehyde + NAD+ + H2O <=> Indole-3-acetate + NADH + H+ (R02678, EC 1.2.1.3). Catalysed by aldehyde dehydrogenase (NAD+): QO058_11695, QO058_24170, QO058_26035.
(Indol-3-yl)acetamide => Indole-3-acetate. (Indol-3-yl)acetamide + H2O <=> Indole-3-acetate + Ammonia (R03096, EC 3.5.1.4). Catalysed by amidase: QO058_15255, QO058_21830, QO058_13800.
3-Indoleacetonitrile => Indole-3-acetate. 3-Indoleacetonitrile + 2 H2O <=> Indole-3-acetate + Ammonia (R03093, EC 3.5.5.1). Catalysed by nitrilase: QO058_05400, QO058_29630.
3-Indoleacetonitrile => (Indol-3-yl)acetamide. (Indol-3-yl)acetamide <=> 3-Indoleacetonitrile + H2O (R04020, EC 4.2.1.84). Catalysed by nitrile hydratase subunit alpha: nthA (QO058_15260); nitrile hydratase subunit beta: nthB (QO058_15265).
Formylanthranilate => Anthranilate. Formylanthranilate + H2O <=> Formate + Anthranilate (R00988, EC 3.5.1.9). Catalysed by arylformamidase: QO058_12390, QO058_12440, QO058_25150.
3-Hydroxykynurenamine => 4,8-Dihydroxyquinoline. 3-Hydroxykynurenamine + Oxygen <=> 4,8-Dihydroxyquinoline + Ammonia + Hydrogen peroxide (R04907, EC 1.4.3.4). Catalysed by monoamine oxidase: QO058_04390.
2-Oxoadipate => Glutaryl-CoA. 2-Oxoadipate + CoA + NAD+ <=> Glutaryl-CoA + CO2 + NADH + H+ (R01933, EC 1.2.1.-). Catalysed by dihydrolipoyl dehydrogenase: lpdA (QO058_00940), lpdA (QO058_09040), lpdA (QO058_13795); 2-oxoglutarate dehydrogenase E2 component (dihydrolipoamide succinyltransferase): odhB (QO058_09055).
Glutaryl-CoA => Crotonoyl-CoA. Glutaryl-CoA + Electron-transferring flavoprotein <=> Crotonoyl-CoA + Reduced electron-transferring flavoprotein + CO2 (R02488, EC 1.3.8.6). Catalysed by glutaryl-CoA dehydrogenase: QO058_21935.
Crotonoyl-CoA => (S)-3-Hydroxybutanoyl-CoA. (S)-3-Hydroxybutanoyl-CoA <=> Crotonoyl-CoA + H2O (R03026, EC 4.2.1.17). Catalysed by enoyl-CoA hydratase: QO058_16545; 3-hydroxyacyl-CoA dehydrogenase / enoyl-CoA hydratase / 3-hydroxybutyryl-CoA epimerase: QO058_22610.
(S)-3-Hydroxybutanoyl-CoA => Acetoacetyl-CoA. (S)-3-Hydroxybutanoyl-CoA + NAD+ <=> Acetoacetyl-CoA + NADH + H+ (R01975, EC 1.1.1.35). Catalysed by 3-hydroxyacyl-CoA dehydrogenase / enoyl-CoA hydratase / 3-hydroxybutyryl-CoA epimerase: QO058_22610.
Acetoacetyl-CoA => Acetyl-CoA. 2 Acetyl-CoA <=> CoA + Acetoacetyl-CoA (R00238, EC 2.3.1.9). Catalysed by acetyl-CoA C-acetyltransferase: QO058_08035, QO058_08525, QO058_13280, QO058_22605, bktB (QO058_27730).
5-Hydroxy-N-formylkynurenine => 5-Hydroxykynurenine. 5-Hydroxy-N-formylkynurenine + H2O <=> 5-Hydroxykynurenine + Formate (R04911, EC 3.5.1.9). Catalysed by arylformamidase: QO058_12390, QO058_12440, QO058_25150.
5-Hydroxykynurenamine => 4,6-Dihydroxyquinoline. 5-Hydroxykynurenamine + H2O + Oxygen <=> 4,6-Dihydroxyquinoline + Ammonia + Hydrogen peroxide + H2O (R04908, EC 1.4.3.4). Catalysed by monoamine oxidase: QO058_04390.
Serotonin => 5-Hydroxyindoleacetaldehyde. Serotonin + H2O + Oxygen <=> 5-Hydroxyindoleacetaldehyde + Ammonia + Hydrogen peroxide (R02908, EC 1.4.3.4). Catalysed by monoamine oxidase: QO058_04390.
5-Hydroxyindoleacetaldehyde => 5-Hydroxyindoleacetate. 5-Hydroxyindoleacetaldehyde + NAD+ + H2O <=> 5-Hydroxyindoleacetate + H+ + NADH (R04903, EC 1.2.1.3). Catalysed by aldehyde dehydrogenase (NAD+): QO058_11695, QO058_24170, QO058_26035.
Tryptamine => Indole-3-acetaldehyde. Tryptamine + H2O + Oxygen <=> Indole-3-acetaldehyde + Ammonia + Hydrogen peroxide (R02173, EC 1.4.3.4). Catalysed by monoamine oxidase: QO058_04390.

Name of this pathway: Tryptophan metabolism - Allobosea vestrisii
KEGG pathway bves00380
Class: Metabolism > Amino acid metabolism
